One subsystem of Chlorella Ohadii GEM (fayazsoleymani/c_ohadii_GEM), a genome-scale metabolic model of Chlorella ohadii: 3 reactions and 8 genes.

1. citrate synthase, EC 2.3.3.3, 2.3.3.16, 2.3.3.1
   oxaloacetate + H2O + acetyl-CoA => citrate + H+ + CoA  (mitochondrion)
   Genes: KAI7838041.1 or KAI7838691.1 or KAI7838692.1 or KAI7837259.1 or KAI7839387.1 or KAI7838690.1

2. N-terminal cysteine Nalpha-acetyltransferase, EC 2.3.1.255
   acetyl-CoA + N-terminal-L-cysteine => CoA + N-terminal-N-Ac-L-cysteine + H+  (cytoplasm)
   Genes: KAI7839388.1 and KAI7844818.1

3. N-terminal glycine Nalpha-acetyltransferase, EC 2.3.1.255
   acetyl-CoA + N-terminal-glycine => CoA + N-terminal-N-Ac-glycine + H+  (cytoplasm)
   Genes: KAI7839388.1 and KAI7844818.1

Subsystem: stearate biosynthesis II (bacteria and plants)